Mucin type O-Glycan biosynthesis in Apis mellifera
Subsystem of Path2Models BMID000000141455, a genome-scale metabolic model of Apis mellifera. It holds 2 reactions and 8 genes.
The model assigns no subsystems; reactions are grouped by the KEGG pathway of their KEGG reaction, so a group may be only a fragment of its pathway. Arrows are two-way because the pipeline did not curate directions.

- UDP + Peptide beta-D-galactosyl-(1->3)-N-acetyl-alpha-D-galactosaminyl-L-serine ⇌ MNXM5996 + UDP-alpha-D-galactose in the intracellular. MNXR59959_i (EC 2.4.1.122), encoded by C1GalTA.
- UDP + MNXM5996 ⇌ UDP-N-acetyl-alpha-D-galactosamine + Protein serine in the intracellular. MNXR59958_i (EC 2.4.1.41), encoded by LOC100578215 or Pgant9 or LOC410938 or Pgant2 or Pgant7 or Pgant5 or Pgant35A.

Genes: LOC100578215, Pgant9, LOC410938, Pgant2, Pgant7, Pgant5, Pgant35A, C1GalTA